GDP-alpha-D-mannose biosynthesis in Liparis tanakae

Class: Nucleotide-sugar biosynthesis. Proteins placed by automatic annotation (unreviewed entries).

Sub-pathway: alpha-D-mannose 1-phosphate from D-fructose 6-phosphate
Step 1 of 2: mannose-6-phosphate isomerase (EC 5.3.1.8). Genes: MPI (EYF80_009924, A0A4Z2IQ11)
  D-mannose 6-phosphate = D-fructose 6-phosphate [RHEA:12356]
Step 2 of 2: phosphomannomutase (EC 5.4.2.8). Genes: PMM1 (EYF80_034134, A0A4Z2GPL3), PMM2 (EYF80_009029, A0A4Z2IRN8)
  alpha-D-mannose 1-phosphate = D-mannose 6-phosphate [RHEA:11140]
